Organism: Salmonella enterica subsp. enterica serovar Typhi. Proteins placed by automatic annotation (unreviewed entries).

Other members. Genes: ybdB (t2269, Q8Z8K8)

Pathway: enterobactin biosynthesis (siderophore biosynthesis) in Salmonella enterica subsp. enterica serovar Typhi.
